Lipid IV(A) biosynthesis in Belnapia rosea

Class: Glycolipid biosynthesis. Proteins placed by automatic annotation (unreviewed entries).

Sub-pathway: lipid IV(A) from (3R)-3-hydroxytetradecanoyl-[acyl-carrier-protein] and UDP-N-acetyl-alpha-D-glucosamine
Step 2 of 6: UDP-3-O-acyl-N-acetylglucosamine deacetylase (EC 3.5.1.108). Genes: lpxC (SAMN04487779_1002204, A0A1G6NYR2)
  a UDP-3-O-[(3R)-3-hydroxyacyl]-N-acetyl-alpha-D-glucosamine + H2O = a UDP-3-O-[(3R)-3-hydroxyacyl]-alpha-D-glucosamine + acetate [RHEA:67816]
Step 6 of 6: tetraacyldisaccharide 4'-kinase (EC 2.7.1.130). Genes: lpxK (SAMN04487779_100791, A0A1G6U9D1)
  a lipid A disaccharide + ATP = a lipid IVA + ADP + H(+) [RHEA:67840]
